Organism: Sphingosinicella microcystinivorans B-9, genome GCF_003967095.1 (Alphaproteobacteria); 2 of 5 orthologous groups of one pathway present.

- XapA, Purine nucleoside phosphorylase (COG0005; EC 2.4.2.1): SmB9_RS02270 (WP_121051088.1, 288 aa)
- Apt, Adenine/guanine phosphoribosyltransferases (COG0503; EC 2.4.2.7): SmB9_RS02265 (WP_121051086.1, 179 aa)
Not found in this genome: DeoD (COG0813), HptA (COG0634), Hpt1 (COG2236)

Pathway or system: Purine salvage.
